AGORA2 Anaerosalibacter massiliensis ND1: Fructose and mannose metabolism
Organism: Anaerosalibacter massiliensis ND1
7 reactions and 10 genes.

1. D-Fructose 1-Phosphate D-Glyceraldehyde-3-Phosphate-Lyase, EC 4.1.2.13
   D-Fructose 1-phosphate <=> Dihydroxyacetone phosphate + D-Glyceraldehyde  (cytosol)
   Genes: BN1059_RS15385 or BN1059_RS02350 or BN1059_RS01980

2. L-fuculose 1-phosphate aldolase, EC 4.1.2.17
   L-Fuculose 1-phosphate <=> Dihydroxyacetone phosphate + (S)-lactaldehyde  (cytosol)
   Genes: BN1059_RS08065

3. mannitol-1-phosphate 5-dehydrogenase, EC 1.1.1.17
   D-Mannitol 1-phosphate + NAD+ <=> D-Fructose 6-phosphate + H+ + NADH  (cytosol)
   Genes: BN1059_RS04955

4. Mannose-6-Phosphate Isomerase, EC 5.3.1.8
   D-Mannose 6-phosphate <=> D-Fructose 6-phosphate  (cytosol)
   Genes: BN1059_RS08865 or BN1059_RS08040

5. sorbitol-6-phosphate dehydrogenase, EC 1.1.1.140
   NAD+ + D-Sorbitol 6-phosphate <=> D-Fructose 6-phosphate + H+ + NADH  (cytosol)
   Genes: BN1059_RS11890 or BN1059_RS11855

6. mannose-1-phosphate guanylyltransferase, EC 2.7.7.13
   GTP + H+ + D-Mannose 1-phosphate => GDP-alpha-D-mannose(2-) + Diphosphate  (cytosol)
   Genes: BN1059_RS06270

7. Phosphomannomutase, EC 5.4.2.8
   D-Mannose 1-phosphate <=> D-Mannose 6-phosphate  (cytosol)
   Genes: BN1059_RS06270

Genes: BN1059_RS15385, BN1059_RS02350, BN1059_RS01980, BN1059_RS08065, BN1059_RS04955, BN1059_RS06270, BN1059_RS08865, BN1059_RS08040, BN1059_RS11890, BN1059_RS11855